# Naphthalene degradation - Caulobacter vibrioides NA1000
KEGG pathway ccs00626
Organism: Caulobacter vibrioides NA1000 (Prokaryotes > Bacteria > Alphaproteobacteria > Caulobacter)
Projected from a reference pathway through KEGG orthologs, so not all of it need apply to this organism.
Class: Metabolism > Xenobiotics biodegradation and metabolism

## Reactions
- 1-Hydroxymethylnaphthalene => 1-Naphthaldehyde. 1-Hydroxymethylnaphthalene + NAD+ <=> 1-Naphthaldehyde + NADH + H+ (R06917, EC 1.1.1.1). Catalysed by S-(hydroxymethyl)glutathione dehydrogenase / alcohol dehydrogenase: CCNA_02601, CCNA_03124.
- (2-Naphthyl)methanol => 2-Naphthaldehyde. (2-Naphthyl)methanol + NAD+ <=> 2-Naphthaldehyde + NADH + H+ (R06927, EC 1.1.1.1). Catalysed by S-(hydroxymethyl)glutathione dehydrogenase / alcohol dehydrogenase: CCNA_02601, CCNA_03124.
